EMBL GEMs Syntrophomonas wolfei subsp wolfei str Goettingen G311: Glutamate metabolism
Organism: Syntrophomonas wolfei subsp wolfei str Goettingen G311
3 reactions and 4 genes.
The model file names no subsystems; reactions are grouped by the subsystem or pathway that their identifiers have in BiGG, VMH, KEGG or MetaCyc, so a group may be only a fragment of its pathway.

1. Glutamine synthetase, EC 6.3.1.2
   ATP + L-Glutamate + Ammonium → ADP + L-Glutamine + H+ + Phosphate  (cytosol)
   Genes: WP_011640426.1 or WP_011641180.1

2. Glutamate Decarboxylase, EC 4.1.1.15
   L-Glutamate + H+ → 4-Aminobutanoate + CO2  (cytosol)
   Genes: WP_011640099.1

3. Glutamate dehydrogenase  NAD, EC 1.4.1.4
   L-Glutamate + H2O + NAD+ → 2-Oxoglutarate + H+ + NADH + Ammonium  (cytosol)
   Genes: WP_041427558.1